# beta-Alanine metabolism - Marinagarivorans cellulosilyticus
KEGG pathway marq00410
Organism: Marinagarivorans cellulosilyticus (Prokaryotes > Bacteria > other Gammaproteobacteria > Marinagarivorans)
The steps and any description are KEGG's general ones. This genome's genes are matched to them by orthology.
Only part of this genome's gene assignments is listed here.
Class: Metabolism > Metabolism of other amino acids

## Reactions
  Propenoyl-CoA <=> 3-Hydroxypropionyl-CoA. 3-Hydroxypropionyl-CoA <=> Propenoyl-CoA + H2O (R03045, EC 4.2.1.17). Catalysed by 3-hydroxyacyl-CoA dehydrogenase / enoyl-CoA hydratase / 3-hydroxybutyryl-CoA epimerase / enoyl-CoA isomerase: MARGE09_P2275.
  beta-Alanine => Pantothenate. ATP + (R)-Pantoate + beta-Alanine <=> AMP + Diphosphate + Pantothenate (R02473, EC 6.3.2.1). Catalysed by pantoate--beta-alanine ligase: MARGE09_P2607.
  L-Aspartate => beta-Alanine. L-Aspartate <=> beta-Alanine + CO2 (R00489, EC 4.1.1.11). Catalysed by aspartate 1-decarboxylase: MARGE09_P2608.
